Pathway: Vancomycin resistance - Acidaminococcus intestini
KEGG pathway ain01502
Organism: Acidaminococcus intestini (Prokaryotes > Bacteria > other Bacillota > Acidaminococcus)
Genes are placed on KEGG's reference pathway by orthology. The organism may not use every step.
Class: Human Diseases > Drug resistance: antimicrobial

Genes
Acin_1290: peptidase [K08641; EC 3.4.13.22]
ddlA (Acin_1525): D-alanine-D-alanine ligase [K01921; EC 6.3.2.4]
alr (Acin_1813): alanine racemase [K01775; EC 5.1.1.1]
murF (Acin_1530): UDP-N-acetylmuramoylalanyl-D-glutamyl-2,6-diaminopimelate/D-alanyl-D-alanyl ligase [K01929; EC 6.3.2.10]
mraY (Acin_1529): phospho-N-acetylmuramoyl-pentapeptide-transferase [K01000; EC 2.7.8.13]
murG (Acin_1527): UDP-N-acetylglucosamine-LPS N-acetylglucosamine transferase [K02563; EC 2.4.1.227]
